Cysteine Metabolism in Desulfosporosinus acidiphilus SJ4
Subsystem of EMBL GEMs Desulfosporosinus acidiphilus SJ4, a genome-scale metabolic model of Desulfosporosinus acidiphilus SJ4. It holds 13 reactions and 14 genes.
The model file names no subsystems; reactions are grouped by the subsystem or pathway that their identifiers have in BiGG, VMH, KEGG or MetaCyc, so a group may be only a fragment of its pathway.

reaction | equation | compartment | EC | gene rule | PMID
AMPTASECG: Alanyl aminopeptidase (cys-gly) | Cys-Gly + H2O -> L-Cysteine + Glycine | cytosol | 3.4.13.18 | WP_014827346.1 or WP_014828337.1 | -
AHSERL4: Cysteine synthase  Thiosulfate | O-Acetyl-L-serine + Reduced thioredoxin + Thiosulfate <-> Acetate + L-Cysteine + H+ + Sulfite + Oxidized thioredoxin | cytosol | 2.5.1.47, 2.5.1.49, 4.2.99.8 | WP_014828368.1 | -
CYSDS: Cysteine Desulfhydrase | L-Cysteine + H2O -> Hydrogen sulfide + Ammonium + Pyruvate | cytosol | 4.4.1.8 | WP_041276634.1 | -
CYSS: Cysteine synthase | O-Acetyl-L-serine + Hydrogen sulfide -> Acetate + L-Cysteine + H+ | cytosol | 2.5.1.65 | WP_014825784.1 or WP_014826858.1 or WP_014828368.1 | -
CYSDSF: Cysteine desulfurase | L-Cysteine -> L-Alanine + Sulfur | cytosol | - | WP_014828337.1 | -
CYSTA: Cysteine transaminase | 2-Oxoglutarate + L-Cysteine <-> L-Glutamate + Mercaptopyruvate | cytosol | 2.6.1.3 | WP_014825838.1 | -
CYSS_2: Cysteine synthase | O-Acetyl-L-serine + Hydrogen sulfide -> Acetate + L-Cysteine | cytosol | 2.5.1.47, 2.5.1.65 | WP_014828368.1 | -
SADT2: Sulfate adenyltransferase | ATP + GTP + H2O + Sulfate -> Adenosine 5'-phosphosulfate + GDP + Phosphate + Diphosphate | cytosol | 2.7.7.4 | WP_014825567.1 | -
ADSK: Adenylyl-sulfate kinase | Adenosine 5'-phosphosulfate + ATP -> ADP + H+ + 3'-Phosphoadenylyl sulfate | cytosol | 2.7.1.25 | WP_014829128.1 or WP_014829230.1 | -
PAPSR: Phosphoadenylyl-sulfate reductase (thioredoxin) | 3'-Phosphoadenylyl sulfate + Reduced thioredoxin -> 2 H+ + Adenosine 3',5'-bisphosphate + Sulfite + Oxidized thioredoxin | cytosol | 1.8.4.8 | WP_014828340.1 | -
BPNT: 3',5'-bisphosphate nucleotidase | H2O + Adenosine 3',5'-bisphosphate -> AMP + Phosphate | cytosol | 3.1.3.7 | WP_014827964.1 | -
SERAT: Serine O-acetyltransferase | Acetyl-CoA + L-Serine <-> O-Acetyl-L-serine + CoA | cytosol | 2.3.1.30 | WP_014825548.1 | -
SLCYSS: O-acetyl-L-serine sulfhydrylase | O-Acetyl-L-serine + Thiosulfate -> Acetate + S-Sulfo-L-cysteine | cytosol | 2.5.1.47 | WP_014828368.1 or WP_014828692.1 | -